Monobactam biosynthesis - Pragia fontium
KEGG pathway pfq00261
Organism: Pragia fontium (Prokaryotes > Bacteria > Enterobacteria > Pragia)
The steps and any description are KEGG's general ones. This genome's genes are matched to them by orthology.
Class: Metabolism > Biosynthesis of other secondary metabolites

Reactions
* L-Aspartate => 4-Phospho-L-aspartate. ATP + L-Aspartate <=> ADP + 4-Phospho-L-aspartate (R00480, EC 2.7.2.4). Catalysed by aspartate kinase: QQ39_15765; bifunctional aspartokinase / homoserine dehydrogenase 1: thrA (QQ39_03920); bifunctional aspartokinase / homoserine dehydrogenase 2: metL (QQ39_16750).
* Sulfate => Adenylyl sulfate. ATP + Sulfate <=> Diphosphate + Adenylyl sulfate (R00529, EC 2.7.7.4). Catalysed by sulfate adenylyltransferase subunit 1: cysN (QQ39_06200); sulfate adenylyltransferase subunit 2: QQ39_06195.
* Pyruvate + L-Aspartate 4-semialdehyde => (2S,4S)-4-Hydroxy-2,3,4,5-tetrahydrodipicolinate. L-Aspartate 4-semialdehyde + Pyruvate <=> (2S,4S)-4-Hydroxy-2,3,4,5-tetrahydrodipicolinate + H2O (R10147, EC 4.3.3.7). Catalysed by 4-hydroxy-tetrahydrodipicolinate synthase: QQ39_13295.
* (2S,4S)-4-Hydroxy-2,3,4,5-tetrahydrodipicolinate => 2,3,4,5-Tetrahydrodipicolinate. 2,3,4,5-Tetrahydrodipicolinate + NAD+ + H2O <=> (2S,4S)-4-Hydroxy-2,3,4,5-tetrahydrodipicolinate + NADH + H+ (R04198, EC 1.17.1.8). Catalysed by 4-hydroxy-tetrahydrodipicolinate reductase: QQ39_04010.
* (2S,4S)-4-Hydroxy-2,3,4,5-tetrahydrodipicolinate => 2,3,4,5-Tetrahydrodipicolinate. 2,3,4,5-Tetrahydrodipicolinate + NADP+ + H2O <=> (2S,4S)-4-Hydroxy-2,3,4,5-tetrahydrodipicolinate + NADPH + H+ (R04199, EC 1.17.1.8). Catalysed by 4-hydroxy-tetrahydrodipicolinate reductase: QQ39_04010.

Other genes on the map
* QQ39_01115: aspartate-semialdehyde dehydrogenase [K00133; EC 1.2.1.11]
